# Acarbose and validamycin biosynthesis - Streptomyces aurantiacus
KEGG pathway sgm00525
Organism: Streptomyces aurantiacus (Prokaryotes > Bacteria > Actinomycetota > Streptomyces)
Projected from a reference pathway through KEGG orthologs, so not all of it need apply to this organism.
Class: Metabolism > Biosynthesis of other secondary metabolites

Reactions
Acarbose => Acarbose 7IV-phosphate. ATP + Acarbose <=> ADP + Acarbose 7IV-phosphate (R11184, EC 2.7.1.187). Catalysed by acarbose 7IV-phosphotransferase: GCM10017557_11810.
D-Glucose 1-phosphate => dTDP-glucose. dTTP + D-Glucose 1-phosphate <=> Diphosphate + dTDP-glucose (R02328, EC 2.7.7.24). Catalysed by glucose-1-phosphate thymidylyltransferase: rfbA (GCM10017557_01790), GCM10017557_73810.
dTDP-glucose => dTDP-4-oxo-6-deoxy-D-glucose. dTDP-glucose <=> dTDP-4-oxo-6-deoxy-D-glucose + H2O (R06513, EC 4.2.1.46). Catalysed by dTDP-glucose 4,6-dehydratase: rfbB (GCM10017557_01780), GCM10017557_15260, rfbB (GCM10017557_73820).

Compounds on the reference map, across all species
D-Glucose 1-phosphate; dTDP-glucose; dTDP-4-amino-4,6-dideoxy-D-glucose; Acarbose; dTDP-4-oxo-6-deoxy-D-glucose; Validamycin A; 2-epi-5-epi-Valiolone; 2-epi-5-epi-Valiolone 7-phosphate; 5-epi-Valiolone 7-phosphate; 5-epi-Valiolone; 2-Keto-5-epi-valiolone; Valienone; Valienone 7-phosphate; Salbostatin; Cetoniacytone A; Validoxylamine A; alpha-D-Sedoheptulopyranose 7-phosphate; Acarbose 7IV-phosphate; 5-epi-Valiolol 7-phosphate; 1-epi-Valienol 7-phosphate; 1,7-Diphospho-1-epi-valienol; NDP-1-epi-valienol 7-phosphate; dTDP-acarviose-7-phosphate; 1-epi-Valienol 1-phosphate; NDP-1-epi-valienol; Salbostatin 6'-phosphate; Validamine 7-phosphate; Validone 7-phosphate; Validoxylamine A 7'-phosphate; 2-Amino-5-epi-valiolone; 2-Aminovalienone; Cetoniacytone B; Validamycin B; Valienol 1-phosphate; GDP-valienol; Valienol 7-phosphate

Related pathways
Pentose phosphate pathway; Amino sugar and nucleotide sugar metabolism
